Aminoacyl-tRNA synthetases in Alloyangia pacifica YSBP01

Genome GCF_003111685.1 (Alphaproteobacteria); 22 of 26 orthologous groups present.

- AlaS, Alanyl-tRNA synthetase (COG0013; EC 6.1.1.7): CEW88_RS08830 (WP_108966018.1, 886 aa)
  tRNA(Ala) + L-alanine + ATP = L-alanyl-tRNA(Ala) + AMP + diphosphate
- ArgS, Arginyl-tRNA synthetase (COG0018; EC 6.1.1.19): CEW88_RS06575 (WP_108965247.1, 580 aa)
  tRNA(Arg) + L-arginine + ATP = L-arginyl-tRNA(Arg) + AMP + diphosphate
- AspS, Aspartyl-tRNA synthetase (COG0173; EC 6.1.1.12): CEW88_RS12845 (WP_108967353.1, 593 aa)
  tRNA(Asp) + L-aspartate + ATP = L-aspartyl-tRNA(Asp) + AMP + diphosphate
- CysS, Cysteinyl-tRNA synthetase (COG0215; EC 6.1.1.16): CEW88_RS09480 (WP_108966238.1, 472 aa)
  tRNA(Cys) + L-cysteine + ATP = L-cysteinyl-tRNA(Cys) + AMP + diphosphate
- GatA, Asp-tRNAAsn/Glu-tRNAGln amidotransferase A subunit or related amidase (COG0154; EC 6.3.5.7): CEW88_RS01665 (WP_108967479.1, 442 aa), CEW88_RS09705 (WP_108966312.1, 394 aa), CEW88_RS13805 (WP_108968093.1, 495 aa), CEW88_RS18530 (WP_254694484.1, 462 aa)
  L-glutamyl-tRNA(Gln) + L-glutamine + ATP + H2O = L-glutaminyl-tRNA(Gln) + L-glutamate + ADP + phosphate + H(+)
- GatB, Asp-tRNAAsn/Glu-tRNAGln amidotransferase B subunit (COG0064): CEW88_RS05810 (WP_108965106.1, 504 aa)
- GatC, Asp-tRNAAsn/Glu-tRNAGln amidotransferase C subunit (COG0721): CEW88_RS13800 (WP_108968091.1, 95 aa)
- GlyS, Glycyl-tRNA synthetase beta subunit (COG0751; EC 6.1.1.14): CEW88_RS11015 (WP_108966753.1, 740 aa)
  tRNA(Gly) + glycine + ATP = glycyl-tRNA(Gly) + AMP + diphosphate
- GlyQ, Glycyl-tRNA synthetase alpha subunit (COG0752; EC 6.1.1.14): CEW88_RS17580 (WP_108969320.1, 319 aa)
  tRNA(Gly) + glycine + ATP = glycyl-tRNA(Gly) + AMP + diphosphate
- HisS, Histidyl-tRNA synthetase (COG0124; EC 6.1.1.21): CEW88_RS13235 (WP_108967897.1, 490 aa)
  tRNA(His) + L-histidine + ATP = L-histidyl-tRNA(His) + AMP + diphosphate + H(+)
- IleS, Isoleucyl-tRNA synthetase (COG0060; EC 6.1.1.5): CEW88_RS04215 (WP_108964828.1, 994 aa)
  tRNA(Ile) + L-isoleucine + ATP = L-isoleucyl-tRNA(Ile) + AMP + diphosphate
- LeuS, Leucyl-tRNA synthetase (COG0495; EC 6.1.1.4): CEW88_RS12635 (WP_108967283.1, 856 aa)
  tRNA(Leu) + L-leucine + ATP = L-leucyl-tRNA(Leu) + AMP + diphosphate
- LysS, Lysyl-tRNA synthetase (class I) (COG1384; EC 6.1.1.6): CEW88_RS03155 (WP_108964646.1, 525 aa)
  tRNA(Lys) + L-lysine + ATP = L-lysyl-tRNA(Lys) + AMP + diphosphate
- MetG, Methionyl-tRNA synthetase (COG0143; EC 6.1.1.10): CEW88_RS04065 (WP_108964802.1, 569 aa)
  tRNA(Met) + L-methionine + ATP = L-methionyl-tRNA(Met) + AMP + diphosphate
- PheS, Phenylalanyl-tRNA synthetase alpha subunit (COG0016; EC 6.1.1.20): CEW88_RS12615 (WP_108967277.1, 356 aa)
  tRNA(Phe) + L-phenylalanine + ATP = L-phenylalanyl-tRNA(Phe) + AMP + diphosphate + H(+)
- PheT, Phenylalanyl-tRNA synthetase beta subunit (COG0072; EC 6.1.1.20): CEW88_RS03060 (WP_108964629.1, 798 aa)
  tRNA(Phe) + L-phenylalanine + ATP = L-phenylalanyl-tRNA(Phe) + AMP + diphosphate + H(+)
- ProS, Prolyl-tRNA synthetase (COG0442; EC 6.1.1.15): CEW88_RS13695 (WP_108968054.1, 448 aa)
  tRNA(Pro) + L-proline + ATP = L-prolyl-tRNA(Pro) + AMP + diphosphate
- SerS, Seryl-tRNA synthetase (COG0172; EC 6.1.1.11): CEW88_RS06010 (WP_108965144.1, 430 aa)
  (1) tRNA(Ser) + L-serine + ATP = L-seryl-tRNA(Ser) + AMP + diphosphate + H(+). (2) tRNA(Sec) + L-serine + ATP = L-seryl-tRNA(Sec) + AMP + diphosphate + H(+)
- TrpS, Tryptophanyl-tRNA synthetase (COG0180; EC 6.1.1.2): CEW88_RS01430 (WP_108967474.1, 333 aa), CEW88_RS11895 (WP_108967045.1, 346 aa)
  tRNA(Trp) + L-tryptophan + ATP = L-tryptophyl-tRNA(Trp) + AMP + diphosphate + H(+)
- TyrS, Tyrosyl-tRNA synthetase (COG0162; EC 6.1.1.1): CEW88_RS06675 (WP_108965275.1, 416 aa)
  tRNA(Tyr) + L-tyrosine + ATP = L-tyrosyl-tRNA(Tyr) + AMP + diphosphate + H(+)
- ThrS, Threonyl-tRNA synthetase (COG0441; EC 6.1.1.3): CEW88_RS05555 (WP_108965061.1, 648 aa)
  tRNA(Thr) + L-threonine + ATP = L-threonyl-tRNA(Thr) + AMP + diphosphate + H(+)
- ValS, Valyl-tRNA synthetase (COG0525; EC 6.1.1.9): CEW88_RS05105 (WP_108964984.1, 1026 aa)
  tRNA(Val) + L-valine + ATP = L-valyl-tRNA(Val) + AMP + diphosphate
Not found in this genome: AsnS (COG0017), GRS1 (COG0423), LysU (COG1190), SepRS (COG2024)
